purine deoxyribonucleosides salvage

Organism: Corchorus capsularis
Source: CcapsularisCyc enzyme list, placed on PMN pathways by enzyme name (computationally predicted pathway/genome database)

Identifier: PWY-7224
Pathway class: Metabolic Clusters; Purine Nucleotide Salvage
Evidence in the reference record: experimental

Summary (from the reference record of this pathway):
General Background Deoxyribonucleotides are synthesised de novo at the diphosphate level through reduction of the 2’-hydroxyl group of the corresponding ribonucleotides (see adenosine deoxyribonucleotides de novo biosynthesis II and guanosine deoxyribonucleotides de novo biosynthesis II). This reduction is mediated by the key enzyme ribonucleoside-diphosphate reductase. The de novo synthesis of ribonucleotides is very expensive, and organisms have adapted to salvage potential precursors from their environment. Since nucleotides can not be imported into the cell due to the negative charge of the phosphate groups, salvage is limited to free bases and nucleosides. Salvage is very important for many types of organisms and cells. It has been shown that in quiescent or terminally differentiated mammalian cells, resting in the G0 phase, ribonucleotide reductase is not produced due to a block during transcription and the cells rely on salvage for deoxyribonucleotides for DNA repair [PMID 3044582, 1696835]. Similarly, the salvage pathway is the sole provider of deoxyribonucleotides to be used in DNA repair or mitochondrial DNA replication in G1 cells. The deoxyribonucleosides enter through the cell membrane by facilitated diffusion via a low affinity, high capacity, non-concentrative nucleoside carrier protein with a wide specificity, possessed by almost all animal cells [PMID 3048401]. The next step in the salvage pathway is the phosphorylation of the nucleosides to monophosphates. Once phosphorylation occurs, the nucleotides are trapped intracellularly due to their negative charge. About This Pathway The salvage of purine deoxynucleosides to deoxynucleotides is common, but not universal. For example, the yeast Saccharomyces cerevisiae does not have the enzymes that phosphorylate purine deoxynucleosides to deoxynucleoside monophopsphates, and thus is not able to utilize this salvage pathway. Mammalian cells contain four principal nucleoside kinase salvage enzymes, namely deoxycytidine kinase (DCK, EC 2.7.1.74), thymidine kinases 1 and 2 (TK1 and TK2, EC 2.7.1.21), and deoxyguanosine kinase (DGUOK, EC 2.7.1.113). In addition, adenosine kinase (ADK, EC 2.7.1.20) should also be considered a deoxyribonucleoside salvage enzyme, because it is can phosphorylate 2'-deoxyadenosine, although with much lower efficiency that the other enzymes [PMID 7494863]. The phosphorylation of purine deoxyribonucleosides in mammalian cells is mediated predominantly by two of these enzymes, the cytosolic deoxycytidine kinase (DCK) and the mitochondrial deoxyguanosine kinase (DGUOK). The mitochondrial deoxyguanosine kinase is responsible for phosphorylation of purine deoxyribonucleosides in the mitochondrial matrix. It phosphorylate 2'-deoxyguanosine and 2'-deoxyinosine with high affinity (Km < 25 μM) and 2'-deoxyadenosine with lower affinity (Km > 60 μM) [PMID 6295492]. Despite of its name, deoxycytidine kinase catalyzes the phosphorylation of not only 2'-deoxycytidine but also 2'-deoxyadenosine and 2'-deoxyguanosine [PMID 3030413, 7494863]. The enzyme can utilize either ATP or UTP as phosphoryl donors, and based on comparison of in vitro kinetic data of cytarabine phosphorylation by both compounds it has been suggested that UTP is the in vivo relevant donor [PMID 2021937, 1406603]. While there do not appear to exist dedicated enzymes that catalyze the phosphorylation of deoxyribonucleoside 5'-monophosphates to the diphosphate form, the enzymes that catalyze the phosphorylation of ribonucleoside monophosphates, namely adenylate kinase (EC 2.7.4.3) and guanylate kinase (EC 2.7.4.8), appear to also catalyze the reaction with the deoxynucleotides in all species studied so far [PMID 11008000]. Once the diphosphate forms are generated, they are phosphorylated to the triphosphate forms by the broad-substrate range nucleoside-diphosphate kinase (EC 2.7.4.6) [PMID 1659321, 12009894].

Steps:
1. 2'-deoxyadenosine + ATP => H+ + dAMP + ADP (EC 2.7.1.74, 2.7.1.76, 2.7.1.145; DEOXYADENOSINE-KINASE-RXN)
   enzyme: 2'-deoxyadenosine kinase, encoded by CCACVL1_06069
2. ATP + dAMP => ADP + dADP (EC 2.7.4.13, 2.7.4.11; DEOXYADENYLATE-KINASE-RXN)
   no enzyme is linked to this step in the database
3. ATP + dADP => ADP + dATP (EC 2.7.4.6; DADPKIN-RXN)
   no enzyme is linked to this step in the database
4. 2'-deoxyguanosine + ATP => H+ + dGMP + ADP (EC 2.7.1.74, 2.7.1.113, 2.7.1.145; DEOXYGUANOSINE-KINASE-RXN)
   enzyme: 2'-deoxyguanosine kinase, encoded by CCACVL1_06069
5. ATP + dGMP <=> ADP + dGDP (EC 2.7.4.13, 2.7.4.12; GMKALT-RXN)
   no enzyme is linked to this step in the database
6. ATP + dGDP => ADP + dGTP (EC 2.7.4.6; DGDPKIN-RXN)
   no enzyme is linked to this step in the database

Genes (1): CCACVL1_06069
